Abscisic acid biosynthesis

Organism: Corchorus olitorius
Source: Plant Reactome R-COL-1119374; GO: abscisic acid biosynthetic process (GO:0009688)

Inferred computationally, by protein orthology, from the curated rice pathway; names of forms and residue numbers follow that pathway's proteins.

Parent pathway: ABA biosynthesis and mediated signaling; Abscisic acid homeostasis

Steps in order:

Reaction 1: 9-cis-epoxycarotenoid dioxygenase
Inputs: 9'-cis-neoxanthin [plastid] + O2 [plastid]
Outputs: C25-allenic-apo-aldehyde [plastid] + xanthoxin [cytosol]
Catalyst: 9-cis-epoxycarotenoid dioxygenase [plastid], 9-cis-epoxycarotenoid dioxygenase activity (EC 1.13.11.51)
Where:
  C25-allenic-apo-aldehyde = (3S,5R,6R)-3,5-dihydroxy-6,7-didehydro-5,6-dihydro-12'-apo-beta-caroten-12'-al
  xanthoxin = 2-cis,4-trans-xanthoxin
  9-cis-epoxycarotenoid dioxygenase = any of Homologues of 9-cis-epoxycarotenoid dioxygenase (LOC_Os03g44380), A0A1R3KSM1
  Homologues of 9-cis-epoxycarotenoid dioxygenase (LOC_Os03g44380) = any of A0A1R3K580, A0A1R3H603, A0A1R3HB09, A0A1R3HAZ5, A0A1R3K934, A0A1R3I3E7, A0A1R3JCX3, A0A1R3I368
Followed by: step 2

Reaction 2: Xanthoxin dehydrogenase
Inputs: NAD+ + xanthoxin
Outputs: H+ + NADH + abscisic aldehyde
Takes place in: cytosol
Catalyst: A0A1R3HZV5, oxidoreductase activity (EC 1)
Followed by: step 3

Reaction 3: Abscisic-aldehyde oxidase
Inputs: H2O + O2 + abscisic aldehyde
Outputs: ABA + H2O2
Takes place in: cytosol
Catalyst: Homologues of abscisic aldehyde oxidase (LOC_Os03g57680), aldehyde oxidase activity (EC 1.2.3.1)
Where:
  ABA = (+)-abscisate
  Homologues of abscisic aldehyde oxidase (LOC_Os03g57680) = any of A0A1R3I3E1, A0A1R3I3P7, A0A1R3I3E9, A0A1R3I3F2

Genes (14): A0A1R3H603, A0A1R3HAZ5, A0A1R3HB09, A0A1R3HZV5, A0A1R3I368, A0A1R3I3E1, A0A1R3I3E7, A0A1R3I3E9, A0A1R3I3F2, A0A1R3I3P7, A0A1R3JCX3, A0A1R3K580, A0A1R3K934, A0A1R3KSM1